CDP-diacylglycerol biosynthesis in Frankia alni ACN14a

Class: Phospholipid metabolism. Proteins placed by automatic annotation (unreviewed entries).

Sub-pathway: CDP-diacylglycerol from sn-glycerol 3-phosphate
Step 3 of 3: phosphatidate cytidylyltransferase (EC 2.7.7.41). Genes: cdsA (FRAAL5777, Q0RDQ7)
  a 1,2-diacyl-sn-glycero-3-phosphate + CTP + H(+) = a CDP-1,2-diacyl-sn-glycerol + diphosphate [RHEA:16229]
